Pentose phosphate pathway in Arthrobacter glacialis

Class: Carbohydrate degradation. Proteins placed by automatic annotation (unreviewed entries).

Sub-pathway: D-glyceraldehyde 3-phosphate and beta-D-fructose 6-phosphate from D-ribose 5-phosphate and D-xylulose 5-phosphate (non-oxidative stage)
Step 2 of 3: transaldolase (EC 2.2.1.2). Genes: tal (CVS27_15995, A0A2S3ZTI3)
  D-sedoheptulose 7-phosphate + D-glyceraldehyde 3-phosphate = D-erythrose 4-phosphate + beta-D-fructose 6-phosphate [RHEA:17053]

Sub-pathway: D-ribulose 5-phosphate from D-glucose 6-phosphate (oxidative stage)
Step 1 of 3: glucose-6-phosphate dehydrogenase (NADP(+)) (EC 1.1.1.49); glucose-6-phosphate dehydrogenase [NAD(P)(+)] (EC 1.1.1.363). Genes: zwf (CVS27_18230, A0A2S3ZSD9), zwf (CVS27_15985, A0A2S3ZU62)
  D-glucose 6-phosphate + NADP(+) = 6-phospho-D-glucono-1,5-lactone + NADPH + H(+) [RHEA:15841]
Step 2 of 3: 6-phosphogluconolactonase (EC 3.1.1.31). Genes: pgl (CVS27_15975, A0A2S3ZT01)
  6-phospho-D-glucono-1,5-lactone + H2O = 6-phospho-D-gluconate + H(+) [RHEA:12556]
Step 3 of 3: phosphogluconate dehydrogenase (NADP(+)-dependent, decarboxylating) (EC 1.1.1.44). Genes: CVS27_09020 (A0A2S3ZXA4)
  6-phospho-D-gluconate + NADP(+) = D-ribulose 5-phosphate + CO2 + NADPH [RHEA:10116]
